Vesicle trafficking > ER export trafficking > vesicle tethering > TRAPP-I tethering complex > component TRAPPC5/TRS31
Arabidopsis thaliana, MapMan bin assignment (PLAZA 5.0)

Identifier: 22.1.3.1.5
Parent bin: Vesicle trafficking > ER export trafficking > vesicle tethering > TRAPP-I tethering complex

Genes assigned to this bin (1):
- AT5G58030 (Transport protein particle (TRAPP) component)
